MapMan bin: Chromatin organisation > epigenetic state regulation > ROS1-mediated DNA demethylation > ROS1-recruitment complex > transposon-derived anti-silencing factor *(HDP2)
Species: Solanum tuberosum
Database: MapMan bin assignment (Mercator4 v7, UniTato)
Identifier: 11.5.3.2.5
Parent bin: Chromatin organisation > epigenetic state regulation > ROS1-mediated DNA demethylation > ROS1-recruitment complex

Genes assigned to this bin (3):
- LOC102580095 (trihelix transcription factor ASR3)
- Soltu.DM.08G018560
- Sotub08g017220
